2016507.3 (emmamglass/ProbioticsAndWomensHealth): One carbon pool by folate
Organism: Enemella dayhoffiae
15 reactions and 15 genes.
The model file names no subsystems; reactions are grouped by the subsystem or pathway that their identifiers have in BiGG, VMH, KEGG or MetaCyc, so a group may be only a fragment of its pathway.
Gene identifiers with a prefix, such as micg:GJV80_13155, appear to be sequence matches in KEGG and can belong to other species.

1. 5-Formyltetrahydrofolate Cyclo-Ligase, EC 6.3.3.2
   5-Formyltetrahydrofolate + ATP => 5-10-Methenyltetrahydrofolate + ADP + Phosphate  (cytosol)
   Genes: micg:GJV80_13155 or lpil:LIP_0154 or thef:E1B22_06155

2. Methenyltetrahydrofolate Cyclohydrolase, EC 3.5.4.9
   H+ + 10-Formyltetrahydrofolate <=> H2O + 5-10-Methenyltetrahydrofolate  (cytosol)
   Genes: aji:C0Z10_03605

3. Methylenetetrahydrofolate Dehydrogenase (Nadp+), EC 1.5.1.5
   NADPH + 5-10-Methenyltetrahydrofolate <=> NADP + 5-10-Methylenetetrahydrofolate  (cytosol)
   Genes: aji:C0Z10_03605

4. 5-Methyltetrahydrofolate:Nad+ Oxidoreductase, EC 1.5.1.20
   NADH + H+ + 5-10-Methylenetetrahydrofolate <=> 5-Methyltetrahydrofolate + NAD  (cytosol)
   Genes: bbar:RHAL1_02630 or mik:FOE78_18300

5. 5,10-methylenetetrahydrofolate reductase (FADH)-(NADP), EC 1.5.1.20
   NADPH + H+ + 5-10-Methylenetetrahydrofolate <=> NADP + 5-Methyltetrahydrofolate  (cytosol)
   Genes: bbar:RHAL1_02630 or mik:FOE78_18300

6. N2-Formyl-N1-(5-phospho-D-ribosyl)glycinamide formyltransferase, EC 2.1.2.2
   2 H+ + Tetrahydrofolate + N-Formyl-GAR <=> H2O + 5-10-Methenyltetrahydrofolate + GAR  (cytosol)
   Genes: mph:MLP_12570 or spha:D3Y57_18380

7. RXN-6321, EC 2.1.2.10
   H+ + 5-Formyltetrahydrofolate => H2O + 5-10-Methenyltetrahydrofolate  (cytosol)
   Genes: halq:Hrr1229_004605 or kqi:F1D05_33875

8. Formate--Tetrahydrofolate Ligase, EC 6.3.4.3
   ATP + Formate + Tetrahydrofolate <=> 10-Formyltetrahydrofolate + ADP + Phosphate  (cytosol)
   Genes: aey:CDG81_08430

9. 10-Formyltetrahydrofolate:L-methionyl-tRNA N-formyltransferase, EC 2.1.2.9
   L-Methionyl-tRNA + 10-Formyltetrahydrofolate <=> N-Formylmethionyl-tRNA + H+ + Tetrahydrofolate  (cytosol)
   Genes: micg:GJV80_07745 or thep:DYI95_004580 or pos:DT070_09275

10. 5,6,7,8-Tetrahydrofolate:Nadp+ Oxidoreductase, EC 1.5.1.3
   Folate + 2 NADPH + 2 H+ <=> 2 NADP + Tetrahydrofolate  (cytosol)
   Genes: rain:Rai3103_00815

11. 5,6,7,8-tetrahydrofolate:NADP+ oxidoreductase, EC 1.5.1.3
   NADP + Tetrahydrofolate <=> NADPH + H+ + Dihydrofolate  (cytosol)
   Genes: rain:Rai3103_00815

12. Dihydrofolate:NAD+ oxidoreductase, EC 1.5.1.3
   Dihydrofolate + NAD <=> NADH + H+ + Folate  (cytosol)
   Genes: rain:Rai3103_00815

13. 5,6,7,8-Tetrahydrofolate:NAD+ oxidoreductase, EC 1.5.1.3
   2 NAD + Tetrahydrofolate <=> 2 NADH + 2 H+ + Folate  (cytosol)
   Genes: rain:Rai3103_00815

14. Dihydrofolate:NADP+ oxidoreductase, EC 1.5.1.3
   NADP + Dihydrofolate <=> NADPH + H+ + Folate  (cytosol)
   Genes: rain:Rai3103_00815

15. 5,6,7,8-Tetrahydrofolate:NAD+ oxidoreductase, EC 1.5.1.3
   NADH + H+ + Dihydrofolate <=> NAD + Tetrahydrofolate  (cytosol)
   Genes: rain:Rai3103_00815